TRNA-queuosine biosynthesis in Desemzia incerta

Class: tRNA modification. Proteins placed by automatic annotation (unreviewed entries).

Member: tRNA-guanosine(34) preQ1 transglycosylase (EC 2.4.2.29). Genes: tgt (SAMN04488506_0706, A0A1I5W0Z4)
  7-aminomethyl-7-carbaguanine + guanosine(34) in tRNA = 7-aminomethyl-7-carbaguanosine(34) in tRNA + guanine [RHEA:24104]
Member: S-adenosylmethionine:tRNA ribosyltransferase-isomerase (EC 2.4.99.17). Genes: queA (SAMN04488506_0708, A0A1I5W142)
  7-aminomethyl-7-carbaguanosine(34) in tRNA + S-adenosyl-L-methionine = epoxyqueuosine(34) in tRNA + adenine + L-methionine + 2 H(+) [RHEA:32155]
